One subsystem of Photobacterium_phosphoreum_S48_bc43_testmultiplegenomes (TheMEMOLab/SalmonMicrobialGenomeAtlas_SMGA), a genome-scale metabolic model of Photobacterium phosphoreum: 13 reactions and 11 genes.
The model file names no subsystems; reactions are grouped by the subsystem or pathway that their identifiers have in BiGG, VMH, KEGG or MetaCyc, so a group may be only a fragment of its pathway.

- NADP+ + pant_R <-> H+ + NADPH + 2-Dehydropantoate in the cytosol. Pantoate NADP plus 2 oxidoreductase (EC 1.1.1.169), encoded by Photobacterium_phosphoreum_S48_bc43__testmultiplegenomes.RAST.CDS.926.
- H2O + 5,10-Methylenetetrahydrofolate + 3-Methyl-2-oxobutanoate <-> 5,6,7,8-Tetrahydrofolate + 2-Dehydropantoate in the cytosol. 5 10 Methylenetetrahydrofolate 3 methyl 2 oxobutanoate hydroxymethyltransferase (EC 2.1.2.11), encoded by Photobacterium_phosphoreum_S48_bc43__testmultiplegenomes.RAST.CDS.3101.
- ATP + Pantetheine -> H+ + ADP + Pantetheine 4'-phosphate in the cytosol. ATP pantothenate 4 phosphotransferase (EC 2.7.1.33, 2.7.1.34), encoded by Photobacterium_phosphoreum_S48_bc43__testmultiplegenomes.RAST.CDS.345.
- ATP + Pantetheine 4'-phosphate -> Diphosphate + Dephospho-CoA in the cytosol. ATP pantetheine 4 phosphate adenylyltransferase (EC 2.7.7.3), encoded by Photobacterium_phosphoreum_S48_bc43__testmultiplegenomes.RAST.CDS.3401.
- ATP + Dephospho-CoA -> H+ + ADP + CoA in the cytosol. ATP dephospho CoA 3 phosphotransferase (EC 2.7.1.24), encoded by Photobacterium_phosphoreum_S48_bc43__testmultiplegenomes.RAST.CDS.3136.
- H+ + NADPH + alac_S <-> NADP+ + (R)-2,3-Dihydroxy-3-methylbutanoate in the cytosol. 2 3 Dihydroxy 3 methylbutanoate NADP plus oxidoreductase isomerizing (EC 1.1.1.86), encoded by Photobacterium_phosphoreum_S48_bc43__testmultiplegenomes.RAST.CDS.130.
- (R)-2,3-Dihydroxy-3-methylbutanoate -> H2O + 3-Methyl-2-oxobutanoate in the cytosol. 2 3 Dihydroxy 3 methylbutanoate hydro lyase (EC 4.2.1.9), encoded by Photobacterium_phosphoreum_S48_bc43__testmultiplegenomes.RAST.CDS.198 or Photobacterium_phosphoreum_S48_bc43__testmultiplegenomes.RAST.CDS.199.
- ATP + N-[(R)-pantothenoyl]-L-cysteinate -> H+ + ADP + N-((R)-4-Phosphopantothenoyl)-L-cysteine in the cytosol. ATP pantothenate 4 phosphotransferase (EC 2.7.1.33), encoded by Photobacterium_phosphoreum_S48_bc43__testmultiplegenomes.RAST.CDS.345.
- H+ + N-((R)-4-Phosphopantothenoyl)-L-cysteine -> CO2 + Pantetheine 4'-phosphate in the cytosol. N R 4 Phosphopantothenoyl L cysteine carboxy lyase (EC 4.1.1.36), encoded by Photobacterium_phosphoreum_S48_bc43__testmultiplegenomes.RAST.CDS.3409 or Photobacterium_phosphoreum_S48_bc43__testmultiplegenomes.RAST.CDS.3410.
- CoA + Apoprotein <-> Adenosine 3',5'-bisphosphate + ACP in the cytosol. CoA apo acyl carrier protein pantetheinephosphotransferase (EC 2.7.8.-, 2.7.8.7), encoded by Photobacterium_phosphoreum_S48_bc43__testmultiplegenomes.RAST.CDS.3015.
- ATP + pnto_R -> H+ + ADP + D-4'-Phosphopantothenate in the cytosol. ATP pantothenate 4 phosphotransferase (EC 2.7.1.33), encoded by Photobacterium_phosphoreum_S48_bc43__testmultiplegenomes.RAST.CDS.345.
- CTP + L-Cysteine + D-4'-Phosphopantothenate -> 2 H+ + Diphosphate + CMP + N-((R)-4-Phosphopantothenoyl)-L-cysteine in the cytosol. 4 Phosphopantothenate L cysteine ligase (EC 6.3.2.5), encoded by Photobacterium_phosphoreum_S48_bc43__testmultiplegenomes.RAST.CDS.3409 or Photobacterium_phosphoreum_S48_bc43__testmultiplegenomes.RAST.CDS.3410.
- ATP + L-Cysteine + D-4'-Phosphopantothenate -> 2 H+ + Diphosphate + AMP + N-((R)-4-Phosphopantothenoyl)-L-cysteine in the cytosol. 4 Phosphopantothenate L cysteine ligase (EC 6.3.2.5, 6.3.2.51), encoded by Photobacterium_phosphoreum_S48_bc43__testmultiplegenomes.RAST.CDS.3409 or Photobacterium_phosphoreum_S48_bc43__testmultiplegenomes.RAST.CDS.3410.

Subsystem: Pantothenate and CoA biosynthesis